MapMan bin: Cell cycle organisation > cytokinesis > phragmoplast disassembly > Katanin ATP-dependent microtubule severing complex > catalytic component
Species: Brassica rapa
Database: MapMan bin assignment (PLAZA 5.0)
Identifier: 13.4.4.2.1
Parent bin: Cell cycle organisation > cytokinesis > phragmoplast disassembly > Katanin ATP-dependent microtubule severing complex

Genes assigned to this bin (2):
- BraA07t30305Z
- BraA02t07356Z
